Transferases: transferring aldehyde or ketonic groups (EC 2.2) in the metabolic network rhea_SYNE7 of Synechococcus elongatus (strain ATCC 33912 / PCC 7942 / FACHB-805) (Anacystis nidulans R2)

- 2-succinyl-5-enolpyruvyl-6-hydroxy-3-cyclohexene-1-carboxylic-acid synthase: 2-oxoglutarate + H(+) + isochorismate <=> CO2 + 5-enolpyruvoyl-6-hydroxy-2-succinyl-cyclohex-3-ene-1-carboxylate [generic compartment 1]. Genes: Synpcc7942_1435. EC 2.2.1.9
- 1-deoxy-D-xylulose-5-phosphate synthase: D-glyceraldehyde 3-phosphate + H(+) + pyruvate <=> CO2 + 1-deoxy-D-xylulose 5-phosphate [generic compartment 1]. Genes: Synpcc7942_0430. EC 2.2.1.7
